Organism: Brassica napus
Source: MapMan bin assignment (PLAZA 5.0)

Genes assigned to this bin (6):
A02p01910, A03p05960, A10p24820, C02p06130, C03p07000, C09p63670

MapMan bin: Carbohydrate metabolism > oxidative pentose phosphate pathway > non-oxidative phase > transaldolase
Identifier: 3.9.2.4
Parent bin: Carbohydrate metabolism > oxidative pentose phosphate pathway > non-oxidative phase
